Regulon: Cagra.0402s0035 targets
Species: Capsella grandiflora
Database: PlantRegMap
Method: promoter motif matches that lie in conserved elements or pass the FunTFBS conservation filter

Targets with a functional binding site (FunTFBS) (34):
Cagra.0568s0071, Cagra.0736s0024, Cagra.2527s0006, Cagra.0844s0040, Cagra.0884s0014, Cagra.6943s0002, Cagra.0352s0010, Cagra.2197s0016, Cagra.2438s0046, Cagra.0316s0033, Cagra.2145s0006, Cagra.0612s0062, Cagra.9217s0027, Cagra.8551s0004, Cagra.6571s0002, Cagra.3467s0003, Cagra.1961s0001, Cagra.0216s0012, Cagra.4237s0002, Cagra.0026s0054, Cagra.1838s0047, Cagra.1508s0064, Cagra.2519s0049, Cagra.0255s0030, Cagra.7042s0002,
Cagra.1317s0066, Cagra.2848s0087, Cagra.2641s0013, Cagra.1671s0030, Cagra.14026s0004, Cagra.0897s0069, Cagra.0301s0101, Cagra.0248s0086, Cagra.4247s0010

Targets with a motif in a conserved element (203):
Cagra.0001s0019, Cagra.0027s0011, Cagra.0050s0015, Cagra.0050s0016, Cagra.0050s0119, Cagra.0084s0052, Cagra.0086s0016, Cagra.0096s0066, Cagra.0117s0013, Cagra.0210s0014, Cagra.0239s0028, Cagra.0248s0108, Cagra.0259s0007, Cagra.0316s0075, Cagra.0334s0020, Cagra.0342s0005, Cagra.0352s0034, Cagra.0434s0031, Cagra.0450s0019, Cagra.0487s0021, Cagra.0542s0031, Cagra.0566s0014, Cagra.0568s0003, Cagra.0568s0004, Cagra.0568s0078,
Cagra.0568s0156, Cagra.0568s0162, Cagra.0568s0166, Cagra.0612s0059, Cagra.0629s0007, Cagra.0635s0017, Cagra.0645s0026, Cagra.0664s0022, Cagra.0664s0026, Cagra.0664s0061, Cagra.0684s0032, Cagra.0716s0030, Cagra.0736s0023, Cagra.0736s0043, Cagra.0799s0102, Cagra.0799s0113, Cagra.0824s0036, Cagra.0824s0045, Cagra.0839s0007, Cagra.0844s0034, Cagra.0844s0046, Cagra.0876s0041, Cagra.0891s0099, Cagra.0894s0001, Cagra.0906s0017,
Cagra.0914s0012, Cagra.0914s0018, Cagra.0926s0091, Cagra.0946s0020, Cagra.0952s0001, Cagra.1013s0047, Cagra.10221s0002, Cagra.10221s0004, Cagra.1036s0023, Cagra.1062s0001, Cagra.1131s0004, Cagra.1211s0001, Cagra.1216s0009, Cagra.1225s0083, Cagra.1226s0042, Cagra.1262s0003, Cagra.1268s0021, Cagra.1268s0022, Cagra.1336s0010, Cagra.1361s0034, Cagra.1365s0001, Cagra.1365s0002, Cagra.1378s0005, Cagra.1383s0003, Cagra.1383s0028,
Cagra.1398s0046, Cagra.14303s0002, Cagra.14571s0003, Cagra.14571s0004, Cagra.1504s0027, Cagra.1508s0158, Cagra.15322s0002, Cagra.1569s0018, Cagra.1582s0027, Cagra.1597s0018, Cagra.1597s0019, Cagra.1626s0037, Cagra.1636s0006, Cagra.16435s0023, Cagra.1655s0004, Cagra.16630s0002, Cagra.1671s0001, Cagra.1671s0082, Cagra.1671s0084, Cagra.1671s0095, Cagra.1671s0151, Cagra.1671s0199, Cagra.1671s0299, Cagra.1671s0387, Cagra.16778s0002,
Cagra.1695s0022, Cagra.1695s0025, Cagra.1707s0005, Cagra.1718s0017, Cagra.1725s0045, Cagra.1725s0089, Cagra.1742s0037, Cagra.1757s0009, Cagra.1838s0015, Cagra.1838s0046, Cagra.1917s0004, Cagra.1961s0058, Cagra.1968s0053, Cagra.1968s0081, Cagra.1968s0117, Cagra.2026s0007, Cagra.20893s0009, Cagra.2098s0024, Cagra.2098s0055, Cagra.21079s0002, Cagra.2129s0011, Cagra.2145s0005, Cagra.2171s0014, Cagra.2175s0006, Cagra.2175s0007,
Cagra.2175s0010, Cagra.21839s0004, Cagra.2197s0014, Cagra.2197s0026, Cagra.2197s0034, Cagra.2204s0006, Cagra.2281s0034, Cagra.2369s0003, Cagra.2383s0009, Cagra.23907s0012, Cagra.23907s0015, Cagra.24049s0002, Cagra.2418s0018, Cagra.2418s0019, Cagra.2428s0006, Cagra.2428s0007, Cagra.2515s0052, Cagra.2515s0053, Cagra.25489s0010, Cagra.2564s0017, Cagra.2564s0018, Cagra.2641s0017, Cagra.2641s0018, Cagra.2654s0008, Cagra.2662s0010,
Cagra.2692s0036, Cagra.2692s0037, Cagra.3356s0014, Cagra.3356s0082, Cagra.3375s0007, Cagra.3418s0008, Cagra.3501s0013, Cagra.3501s0037, Cagra.3501s0122, Cagra.3517s0054, Cagra.3517s0057, Cagra.3527s0013, Cagra.3527s0042, Cagra.3527s0050, Cagra.3782s0012, Cagra.3784s0002, Cagra.3807s0001, Cagra.3924s0004, Cagra.4006s0027, Cagra.4093s0009, Cagra.4153s0009, Cagra.4153s0010, Cagra.4153s0017, Cagra.4354s0006, Cagra.4395s0019,
Cagra.4610s0001, Cagra.4686s0002, Cagra.4909s0043, Cagra.5120s0015, Cagra.5131s0008, Cagra.5133s0002, Cagra.5163s0011, Cagra.5249s0004, Cagra.5414s0022, Cagra.5650s0004, Cagra.5954s0021, Cagra.5961s0001, Cagra.6054s0003, Cagra.6170s0013, Cagra.6197s0007, Cagra.6456s0007, Cagra.6624s0042, Cagra.6652s0003, Cagra.6652s0005, Cagra.6777s0007, Cagra.7094s0011, Cagra.7094s0022, Cagra.7167s0003, Cagra.7286s0003, Cagra.7393s0005,
Cagra.8024s0008, Cagra.8415s0002, Cagra.9501s0016
